Tetrahydrofolate interconversion in Desulfomarina profundi

Class: One-carbon metabolism. Proteins placed by automatic annotation (unreviewed entries).

Member: methylenetetrahydrofolate reductase (NADH) (EC 1.5.1.54); methylenetetrahydrofolate reductase [NAD(P)H] (EC 1.5.1.20). Genes: metF (DGMP_09140, A0A8D5FRS2), DGMP_17600 (A0A8D5FW87), DGMP_38750 (A0A8D5G089), DGMP_09080 (A0A8D5JNJ7)
  (6S)-5-methyl-5,6,7,8-tetrahydrofolate + NAD(+) = (6R)-5,10-methylene-5,6,7,8-tetrahydrofolate + NADH + H(+) [RHEA:19821]
Member: formate--tetrahydrofolate ligase (EC 6.3.4.3). Genes: fhs (DGMP_17540, A0A8D5FTE5)
  (6S)-5,6,7,8-tetrahydrofolate + formate + ATP = (6R)-10-formyltetrahydrofolate + ADP + phosphate [RHEA:20221]
Other members. Genes: DGMP_09090 (A0A8D5JQN0)
